# Monobactam biosynthesis - Paenibacillus spongiae
KEGG pathway pspn00261
Organism: Paenibacillus spongiae (Prokaryotes > Bacteria > Bacilli > Paenibacillus)
The steps and any description are KEGG's general ones. This genome's genes are matched to them by orthology.
Class: Metabolism > Biosynthesis of other secondary metabolites

[Reactions]
  L-Aspartate => 4-Phospho-L-aspartate. ATP + L-Aspartate <=> ADP + 4-Phospho-L-aspartate (R00480, EC 2.7.2.4). Catalysed by aspartate kinase: L1F29_10860, dapG (L1F29_12305).
  Sulfate => Adenylyl sulfate. ATP + Sulfate <=> Diphosphate + Adenylyl sulfate (R00529, EC 2.7.7.4). Catalysed by sulfate adenylyltransferase: sat (L1F29_31080).
  Pyruvate + L-Aspartate 4-semialdehyde => (2S,4S)-4-Hydroxy-2,3,4,5-tetrahydrodipicolinate. L-Aspartate 4-semialdehyde + Pyruvate <=> (2S,4S)-4-Hydroxy-2,3,4,5-tetrahydrodipicolinate + H2O (R10147, EC 4.3.3.7). Catalysed by 4-hydroxy-tetrahydrodipicolinate synthase: L1F29_09200, dapA (L1F29_12310), L1F29_15360, dapA (L1F29_28995), L1F29_29895.
  (2S,4S)-4-Hydroxy-2,3,4,5-tetrahydrodipicolinate => 2,3,4,5-Tetrahydrodipicolinate. 2,3,4,5-Tetrahydrodipicolinate + NAD+ + H2O <=> (2S,4S)-4-Hydroxy-2,3,4,5-tetrahydrodipicolinate + NADH + H+ (R04198, EC 1.17.1.8). Catalysed by 4-hydroxy-tetrahydrodipicolinate reductase: dapB (L1F29_11620).
  (2S,4S)-4-Hydroxy-2,3,4,5-tetrahydrodipicolinate => 2,3,4,5-Tetrahydrodipicolinate. 2,3,4,5-Tetrahydrodipicolinate + NADP+ + H2O <=> (2S,4S)-4-Hydroxy-2,3,4,5-tetrahydrodipicolinate + NADPH + H+ (R04199, EC 1.17.1.8). Catalysed by 4-hydroxy-tetrahydrodipicolinate reductase: dapB.

[Other genes on the map]
  L1F29_12300: aspartate-semialdehyde dehydrogenase [K00133; EC 1.2.1.11]
  asd (L1F29_28615): aspartate-semialdehyde dehydrogenase [K00133; EC 1.2.1.11]
